Propanoate metabolism in Oryzias latipes
Subsystem of Path2Models BMID000000140257, a genome-scale metabolic model of Oryzias latipes. It holds 21 reactions and 25 genes.
The model assigns no subsystems; reactions are grouped by the KEGG pathway of their KEGG reaction, so a group may be only a fragment of its pathway. Arrows are two-way because the pipeline did not curate directions.

- CoA + acetoacetyl-CoA(4-) ⇌ 2 acetyl-CoA(4-) in the intracellular. Acetyl-CoA:acetyl-CoA C-acetyltransferase (EC 2.3.1.16, 2.3.1.9), encoded by acat1 or acat2.
- H(+) + malonyl-CoA(5-) ⇌ CO(2) + acetyl-CoA(4-) in the intracellular. malonyl-CoA carboxy-lyase (acetyl-CoA-forming) (EC 4.1.1.9), encoded by 101158763.
- CoA + 3-oxopropanoate + NAD(+) ⇌ NADH(2-) + CO(2) + acetyl-CoA(4-) in the intracellular. 3-Oxopropanoate:NAD+ oxidoreductase (decarboxylating, CoA-acetylating) (EC 1.2.1.-, 1.2.1.18, 1.2.1.27), encoded by LOC101158320 or aldh6a1.
- CO(2) + acetyl-CoA(4-) + NADPH ⇌ CoA + 3-oxopropanoate + NADP(+) in the intracellular. 3-Oxopropanoate:NADP+ oxidoreductase (decarboxylating, CoA-acetylating) (EC 1.2.1.-, 1.2.1.18), encoded by LOC101158320 or aldh6a1.
- 3-oxopropanoate + L-glutamate ⇌ beta-alanine zwitterion + 2-oxoglutarate in the intracellular. beta-alanine:2-oxoglutarate aminotransferase (EC 2.6.1.19, 2.6.1.55), encoded by abat.
- 3-oxopropanoate + L-alanine zwitterion ⇌ beta-alanine zwitterion + pyruvate in the intracellular. L-Alanine:3-oxopropanoate aminotransferase (EC 2.6.1.18), encoded by abat.
- H(+) + malonyl-CoA(5-) + NADPH ⇌ CoA + 3-oxopropanoate + NADP(+) in the intracellular. 3-oxopropanoate:NADP+ oxidoreductase (CoA-malonylating) (EC 1.2.1.-, 1.2.1.18, 1.2.1.75), encoded by LOC101158320 or aldh6a1.
- H(+) + malonyl-CoA(5-) + ADP + phosphate ⇌ acetyl-CoA(4-) + ATP + bicarbonate in the intracellular. Acetyl-CoA:carbon-dioxide ligase (ADP-forming) (EC 6.4.1.2), encoded by acaca or acacb.
- H(+) + (S)-methylmalonyl-CoA(5-) + ADP + phosphate ⇌ ATP + bicarbonate + propionyl-CoA(4-) in the intracellular. Propanoyl-CoA:carbon-dioxide ligase (ADP-forming) (EC 6.4.1.3), encoded by pccb or pcca.
- CoA + NAD(+) + (S)-methylmalonate semialdehyde ⇌ NADH(2-) + CO(2) + propionyl-CoA(4-) in the intracellular. (S)-Methylmalonate semialdehyde:NAD+ oxidoreductase (CoA-propanoylating) (EC 1.2.1.27), encoded by LOC101158320 or aldh6a1.
- H(+) + NADH(2-) + (R)-methylmalonyl-CoA(5-) ⇌ CoA + NAD(+) + (S)-methylmalonate semialdehyde in the intracellular. 3-Oxopropanoate:NAD+ oxidoreductase (decarboxylating, CoA-acetylating) (EC 1.2.1.18), encoded by LOC101158320 or aldh6a1.
- H(+) + NADH(2-) + 2-oxobutanoate ⇌ 2-hydroxybutyrate + NAD(+) in the intracellular. 2-Hydroxybutyrate:NAD+ oxidoreductase (EC 1.1.1.27), encoded by ldhbb or ldhba.
- H(+) + AMP + propionyl-CoA(4-) ⇌ CoA + propanoyl-AMP(1-) in the intracellular. Propionyladenylate:CoA propionyltransferase (EC 6.2.1.1, 6.2.1.17), encoded by acss3 or acss2 or acss1.
- H(+) + ATP + propionate ⇌ diphosphate(3-) + propanoyl-AMP(1-) in the intracellular. ATP:propanoate adenylyltransferase (EC 2.8.3.1, 6.2.1.1, 6.2.1.17), encoded by acss3 or acss2 or acss1.
- Electron-transferring flavoprotein + propionyl-CoA(4-) ⇌ a reduced electron-transfer flavoprotein + acryloyl-CoA(4-) in the intracellular. Propanoyl-CoA:(acceptor) 2,3-oxidoreductase (EC 1.3.8.7, 1.3.99.3), encoded by acadm.
- H2O + acryloyl-CoA(4-) ⇌ 3-hydroxypropanoyl-CoA(4-) in the intracellular. 3-Hydroxypropionyl-CoA hydro-lyase (EC 4.2.1.116, 4.2.1.17), encoded by hadhab or echs1 or ehhadh.
- H(+) + CoA + 3-hydroxypropanoate ⇌ 3-hydroxypropanoyl-CoA(4-) + H2O in the intracellular. R03158 (EC 3.1.2.4), encoded by hibch.
- ADP + phosphate + succinyl-CoA(5-) ⇌ CoA + succinate(2-) + ATP in the intracellular. Succinate:CoA ligase (ADP-forming) (EC 6.2.1.4, 6.2.1.5), encoded by LOC101158169 or sucla2 or suclg2.
- H(+) + CoA + succinate(2-) + GTP ⇌ GDP(2-) + phosphate + succinyl-CoA(5-) in the intracellular. Succinate:CoA ligase (GDP-forming) (EC 6.2.1.4), encoded by LOC101158169 or sucla2 or suclg2.
- succinyl-CoA(5-) ⇌ (R)-methylmalonyl-CoA(5-) in the intracellular. (R)-Methylmalonyl-CoA CoA-carbonylmutase (EC 5.4.99.2), encoded by mmut.
- (R)-methylmalonyl-CoA(5-) ⇌ (S)-methylmalonyl-CoA(5-) in the intracellular. Methylmalonyl-CoA epimerase (EC 5.1.99.1), encoded by mcee.